Galactose metabolism - Alysiella filiformis
KEGG pathway aff00052
Organism: Alysiella filiformis (Prokaryotes > Bacteria > Betaproteobacteria > Alysiella)
Derived from the reference map by orthology, which does not show that the pathway is active here.
Class: Metabolism > Carbohydrate metabolism

## Galactose degradation, Leloir pathway, galactose => alpha-D-glucose-1P (module M00632, complete in this genome)
(1) D-Galactose <=> alpha-D-Galactose (R10619, EC 5.1.3.3). Catalysed by aldose 1-epimerase: H3L97_09910.
(2) alpha-D-Galactose => alpha-D-Galactose 1-phosphate. ATP + alpha-D-Galactose <=> ADP + alpha-D-Galactose 1-phosphate (R01092, EC 2.7.1.6). Catalysed by galactokinase: galK (H3L97_09880).
(3) alpha-D-Galactose 1-phosphate + UDP-glucose <=> UDP-alpha-D-galactose + D-Glucose 1-phosphate. UDP-glucose + alpha-D-Galactose 1-phosphate <=> D-Glucose 1-phosphate + UDP-alpha-D-galactose (R00955, EC 2.7.7.12). Catalysed by UDPglucose--hexose-1-phosphate uridylyltransferase: galT (H3L97_09905).
(4) UDP-alpha-D-galactose <=> UDP-glucose. UDP-glucose <=> UDP-alpha-D-galactose (R00291, EC 5.1.3.2). Catalysed by UDP-glucose 4-epimerase: galE (H3L97_00580).

## Further reactions
alpha-D-Glucose <=> alpha-D-Glucose 6-phosphate. ATP + alpha-D-Glucose <=> ADP + alpha-D-Glucose 6-phosphate (R01786, EC 2.7.1.2). Catalysed by glucokinase: H3L97_03785.
D-Glucose 1-phosphate <=> UDP-glucose. UTP + D-Glucose 1-phosphate <=> Diphosphate + UDP-glucose (R00289, EC 2.7.7.9). Catalysed by UTP--glucose-1-phosphate uridylyltransferase: galU (H3L97_03775).

## Modules complete in this genome
Galactose degradation, Leloir pathway, galactose => alpha-D-glucose-1P (M00632)
UDP-Gal biosynthesis, Gal => UDP-Gal (M00554)
